L-lysine degradation via saccharopine pathway in Klebsiella indica

Class: Amino-acid degradation. Proteins placed by automatic annotation (unreviewed entries).

Sub-pathway: glutaryl-CoA from L-lysine
Step 6 of 6: dihydrolipoyllysine-residue succinyltransferase (EC 2.3.1.61). Genes: odhB (FE839_10950, A0A5R9LIR5), odhB (FE839_09840, A0A5R9LIY1)
  N(6)-[(R)-dihydrolipoyl]-L-lysyl-[protein] + succinyl-CoA = N(6)-[(R)-S(8)-succinyldihydrolipoyl]-L-lysyl-[protein] + CoA [RHEA:15213]
